Organism: Hordeum vulgare
Source: PlantRegMap
Method: promoter motif matches that lie in conserved elements or pass the FunTFBS conservation filter

Targets with a functional binding site (FunTFBS) (76):
MLOC_15093, MLOC_38074, MLOC_12936, MLOC_69265, MLOC_11738, MLOC_66075, MLOC_53672, MLOC_58916, MLOC_55775, MLOC_12710, MLOC_70211, MLOC_71301, MLOC_60881, MLOC_37948, MLOC_39859, MLOC_20471, MLOC_67511, MLOC_55242, MLOC_33483, MLOC_19955, MLOC_17684, MLOC_52748, MLOC_48709, MLOC_11235, MLOC_7024,
MLOC_60173, MLOC_4008, MLOC_15703, MLOC_20533, MLOC_38783, MLOC_70469, MLOC_73542, MLOC_20458, MLOC_23200, MLOC_77359, MLOC_54032, MLOC_80513, MLOC_16185, MLOC_38607, MLOC_72417, MLOC_73020, MLOC_11735, MLOC_15661, MLOC_51377, MLOC_73037, MLOC_76839, MLOC_6793, MLOC_10067, MLOC_73394, MLOC_75538,
MLOC_61021, MLOC_21490, MLOC_6488, MLOC_43758, MLOC_13622, MLOC_32433, MLOC_74483, MLOC_18775, MLOC_38387, MLOC_22943, MLOC_77128, MLOC_77958, MLOC_57456, MLOC_20746, MLOC_44144, MLOC_70862, MLOC_5441, MLOC_66683, MLOC_5102, MLOC_16240, MLOC_60045, MLOC_4661, MLOC_6490, MLOC_62170, MLOC_55154,
MLOC_55849

Targets with a motif in a conserved element (506):
MLOC_54935, MLOC_57088, MLOC_44326, MLOC_79184, MLOC_38357, MLOC_44102, MLOC_28289, MLOC_55628, MLOC_79981, MLOC_70611, MLOC_77253, MLOC_4530, MLOC_1980, MLOC_47613, MLOC_51825, MLOC_67937, MLOC_15081, MLOC_59499, MLOC_38249, MLOC_17388, MLOC_67182, MLOC_52355, MLOC_14639, MLOC_50151, MLOC_39056,
MLOC_26231, MLOC_11875, MLOC_57759, MLOC_65121, MLOC_49558, MLOC_79048, MLOC_63885, MLOC_54045, MLOC_38753, MLOC_40837, MLOC_38801, MLOC_43197, MLOC_20381, MLOC_5432, MLOC_12611, MLOC_37671, MLOC_69992, MLOC_61970, MLOC_31219, MLOC_59019, MLOC_11761, MLOC_71329, MLOC_63441, MLOC_43875, MLOC_6803,
MLOC_52402, MLOC_25507, MLOC_7505, MLOC_9864, MLOC_12819, MLOC_68335, MLOC_45092, MLOC_56787, MLOC_27473, MLOC_51356, MLOC_13523, MLOC_44166, MLOC_73985, MLOC_37216, MLOC_20895, MLOC_7225, MLOC_67220, MLOC_74244, MLOC_44460, MLOC_75057, MLOC_59369, MLOC_24269, MLOC_57112, MLOC_13082, MLOC_69563,
MLOC_38578, MLOC_43564, MLOC_69831, MLOC_65575, MLOC_58868, MLOC_19104, MLOC_64559, MLOC_12582, MLOC_8239, MLOC_61652, MLOC_25947, MLOC_73715, MLOC_24602, MLOC_47898, MLOC_69944, MLOC_68725, MLOC_21029, MLOC_14665, MLOC_37696, MLOC_13243, MLOC_63133, MLOC_62334, MLOC_36399, MLOC_38775, MLOC_40170,
MLOC_73238, MLOC_32941, MLOC_20986, MLOC_53226, MLOC_44956, MLOC_70472, MLOC_52389, MLOC_70248, MLOC_59785, MLOC_5773, MLOC_670, MLOC_77970, MLOC_4231, MLOC_36705, MLOC_58812, MLOC_69639, MLOC_10203, MLOC_6223, MLOC_71816, MLOC_37089, MLOC_65454, MLOC_2725, MLOC_54112, MLOC_14078, MLOC_75058,
MLOC_37941, MLOC_45882, MLOC_59969, MLOC_60050, MLOC_53363, MLOC_19897, MLOC_66130, MLOC_3638, MLOC_77836, MLOC_9815, MLOC_57475, MLOC_40241, MLOC_81116, MLOC_53863, MLOC_16293, MLOC_20492, MLOC_78190, MLOC_17858, MLOC_22343, MLOC_43595, MLOC_58984, MLOC_56832, MLOC_36663, MLOC_12984, MLOC_59903,
MLOC_24177, MLOC_9960, MLOC_58569, MLOC_74541, MLOC_74488, MLOC_15843, MLOC_38822, MLOC_6533, MLOC_5582, MLOC_66020, MLOC_59470, MLOC_52030, MLOC_80715, MLOC_17307, MLOC_43681, MLOC_57733, MLOC_3959, MLOC_5812, MLOC_40495, MLOC_43026, MLOC_38227, MLOC_52589, MLOC_18827, MLOC_5874, MLOC_48911,
MLOC_62752, MLOC_56451, MLOC_72185, MLOC_54057, MLOC_4982, MLOC_21567, MLOC_33002, MLOC_74972, MLOC_56758, MLOC_34932, MLOC_13364, MLOC_15577, MLOC_73044, MLOC_14008, MLOC_20762, MLOC_59905, MLOC_72642, MLOC_1566, MLOC_53768, MLOC_4828, MLOC_79577, MLOC_69982, MLOC_23854, MLOC_15612, MLOC_74794,
MLOC_11273, MLOC_12930, MLOC_7311, MLOC_64774, MLOC_4537, MLOC_14895, MLOC_34534, MLOC_72376, MLOC_11828, MLOC_49400, MLOC_65365, MLOC_40067, MLOC_1475, MLOC_15247, MLOC_61462, MLOC_45394, MLOC_23736, MLOC_52074, MLOC_55984, MLOC_56597, MLOC_66152, MLOC_60856, MLOC_15606, MLOC_70063, MLOC_64414,
MLOC_54323, MLOC_11619, MLOC_52186, MLOC_53379, MLOC_36327, MLOC_60993, MLOC_70501, MLOC_4586, MLOC_71194, MLOC_72661, MLOC_36471, MLOC_57646, MLOC_44791, MLOC_54244, MLOC_74619, MLOC_64170, MLOC_19019, MLOC_20591, MLOC_45226, MLOC_44588, MLOC_71939, MLOC_38972, MLOC_61925, MLOC_62784, MLOC_12513,
MLOC_70399, MLOC_4872, MLOC_5787, MLOC_79728, MLOC_20426, MLOC_54110, MLOC_4807, MLOC_7493, MLOC_52465, MLOC_12333, MLOC_42149, MLOC_69887, MLOC_61487, MLOC_10437, MLOC_7325, MLOC_46083, MLOC_71611, MLOC_50579, MLOC_70467, MLOC_44448, MLOC_51259, MLOC_53310, MLOC_38016, MLOC_6249, MLOC_10247,
MLOC_59904, MLOC_52021, MLOC_58873, MLOC_608, MLOC_39467, MLOC_3492, MLOC_52582, MLOC_69480, MLOC_77650, MLOC_71182, MLOC_5533, MLOC_74667, MLOC_55637, MLOC_69607, MLOC_17360, MLOC_56387, MLOC_66723, MLOC_81408, MLOC_81679, MLOC_79641, MLOC_18286, MLOC_79105, MLOC_47205, MLOC_47741, MLOC_13732,
MLOC_53556, MLOC_70289, MLOC_55774, MLOC_81993, MLOC_39336, MLOC_56367, MLOC_44376, MLOC_54623, MLOC_40733, MLOC_74085, MLOC_81636, MLOC_5765, MLOC_79089, MLOC_37946, MLOC_5050, MLOC_66898, MLOC_51106, MLOC_37049, MLOC_68767, MLOC_60572, MLOC_68657, MLOC_16500, MLOC_37848, MLOC_55435, MLOC_12978,
MLOC_37787, MLOC_13796, MLOC_14123, MLOC_15377, MLOC_56702, MLOC_69803, MLOC_36605, MLOC_55183, MLOC_9804, MLOC_38468, MLOC_13998, MLOC_71105, MLOC_76615, MLOC_55911, MLOC_3932, MLOC_53140, MLOC_81818, MLOC_20994, MLOC_10434, MLOC_61068, MLOC_71318, MLOC_16481, MLOC_59657, MLOC_61000, MLOC_22948,
MLOC_34502, MLOC_33267, MLOC_56470, MLOC_77686, MLOC_45778, MLOC_61472, MLOC_5125, MLOC_73687, MLOC_26313, MLOC_37018, MLOC_4528, MLOC_61510, MLOC_20389, MLOC_17526, MLOC_4352, MLOC_22264, MLOC_36900, MLOC_10230, MLOC_12838, MLOC_36795, MLOC_36596, MLOC_37135, MLOC_52269, MLOC_15286, MLOC_50785,
MLOC_58451, MLOC_37607, MLOC_66861, MLOC_65988, MLOC_12432, MLOC_60620, MLOC_52197, MLOC_26340, MLOC_41012, MLOC_12614, MLOC_7062, MLOC_68121, MLOC_68081, MLOC_51954, MLOC_75523, MLOC_50498, MLOC_42311, MLOC_21459, MLOC_71219, MLOC_37256, MLOC_70688, MLOC_12693, MLOC_10938, MLOC_62106, MLOC_53632,
MLOC_8100, MLOC_78729, MLOC_9998, MLOC_45672, MLOC_1224, MLOC_33508, MLOC_10607, MLOC_45241, MLOC_71332, MLOC_17219, MLOC_55695, MLOC_38408, MLOC_70791, MLOC_21004, MLOC_52178, MLOC_75206, MLOC_63700, MLOC_57196, MLOC_63872, MLOC_71312, MLOC_60053, MLOC_57938, MLOC_36711, MLOC_66032, MLOC_34614,
MLOC_14581, MLOC_15937, MLOC_58681, MLOC_65203, MLOC_3285, MLOC_66906, MLOC_61591, MLOC_61514, MLOC_15055, MLOC_12182, MLOC_15276, MLOC_70673, MLOC_53122, MLOC_10815, MLOC_49445, MLOC_70403, MLOC_50398, MLOC_2164, MLOC_81936, MLOC_46005, MLOC_37670, MLOC_70474, MLOC_80962, MLOC_58838, MLOC_66513,
MLOC_6928, MLOC_13547, MLOC_13910, MLOC_70676, MLOC_62606, MLOC_76626, MLOC_10735, MLOC_17595, MLOC_61495, MLOC_13080, MLOC_63498, MLOC_15570, MLOC_57040, MLOC_34631, MLOC_44916, MLOC_53082, MLOC_10536, MLOC_52730, MLOC_69715, MLOC_52158, MLOC_76086, MLOC_81672, MLOC_61703, MLOC_2924, MLOC_23224,
MLOC_10613, MLOC_23394, MLOC_43745, MLOC_16827, MLOC_37473, MLOC_13152, MLOC_52982, MLOC_72306, MLOC_52584, MLOC_11616, MLOC_51833, MLOC_54029, MLOC_59105, MLOC_19663, MLOC_23613, MLOC_39369, MLOC_76378, MLOC_73974, MLOC_72638, MLOC_61065, MLOC_21858, MLOC_57816, MLOC_36576, MLOC_58762, MLOC_57111,
MLOC_50296, MLOC_54242, MLOC_55768, MLOC_5777, MLOC_36823, MLOC_5944

Regulon: MLOC_64636 targets
